Mucilaginibacter mali G2-14

Carbohydrate-active enzymes of this genome, by CAZy family (locus or protein name [GenBank protein]).
Taxonomy ID: 2740462
Lineage: cellular organisms; Bacteria; Pseudomonadati; FCB group; Bacteroidota/Chlorobiota group; Bacteroidota; Sphingobacteriia; Sphingobacteriales; Sphingobacteriaceae; Mucilaginibacter
Glycoside Hydrolases (GH) in 195 proteins; GlycosylTransferases (GT) in 83 proteins; Polysaccharide Lyases (PL) in 28 proteins; Carbohydrate Esterases (CE) in 32 proteins; Carbohydrate-Binding Modules (CBM) in 21 proteins

GH1
  HQ865_05510 [QKJ29232.1]
GH2
  HQ865_04360 [QKJ29017.1]
  HQ865_08340 [QKJ29765.1]
  HQ865_01685 [QKJ28522.1]
  HQ865_21920 [QKJ32304.1]
  HQ865_13720 [QKJ33162.1]
  HQ865_01740 [QKJ28530.1]
  HQ865_19465 [QKJ31847.1]
  HQ865_04145 [QKJ28976.1]
  HQ865_01595 [QKJ28505.1]
  HQ865_10570 [QKJ30187.1]
  HQ865_07100 [QKJ29529.1]
  HQ865_04400 [QKJ29023.1]
  HQ865_13610 [QKJ30744.1]
  HQ865_15375 [QKJ31075.1]
  HQ865_13595 [QKJ33159.1]
GH2+CBM57+CBM97
  HQ865_01580 [QKJ28503.1]
GH2+CBMnc
  HQ865_06635 [QKJ29442.1]
GH3
  HQ865_03850 [QKJ28924.1]
  HQ865_01545 [QKJ28497.1]
  HQ865_13240 (BglX) [QKJ30677.1]
  HQ865_11390 [QKJ30335.1]
  HQ865_17205 [QKJ31429.1]
  HQ865_04370 [QKJ29018.1]
  HQ865_15480 [QKJ31096.1]
GH5
  HQ865_13350 [QKJ30698.1]
  HQ865_13870 [QKJ30790.1]
GH5+CBM6
  HQ865_19935 [QKJ31938.1]
GH8
  HQ865_13530 [QKJ30731.1]
GH9
  HQ865_20595 [QKJ32061.1]
GH10
  HQ865_13555 [QKJ30734.1]
  HQ865_17485 [QKJ31482.1]
GH13
  HQ865_07730 (fragment) [QKJ29647.1]
  HQ865_02625 [QKJ28697.1]
  HQ865_14910 (PulA) [QKJ30987.1]
GH16
  HQ865_07110 [QKJ29530.1]
  HQ865_02075 [QKJ28592.1]
  HQ865_13620 [QKJ30746.1]
  HQ865_13625 [QKJ30747.1]
  HQ865_19940 [QKJ31939.1]
GH18
  HQ865_09095 [QKJ29904.1]
  HQ865_04340 [QKJ29013.1]
GH18+CE4+GT2
  HQ865_16735 [QKJ31336.1]
GH19
  HQ865_02885 [QKJ28746.1]
GH20
  HQ865_08705 [QKJ29832.1]
  HQ865_19985 [QKJ31947.1]
GH23
  HQ865_22095 [QKJ32336.1]
GH23+CBM50
  HQ865_18250 [QKJ31624.1]
GH24
  HQ865_01395 [QKJ33036.1]
GH25
  HQ865_06530 [QKJ29425.1]
  HQ865_22745 [QKJ32461.1]
GH26+GH26
  HQ865_06260 [QKJ29375.1]
GH27
  HQ865_10845 [QKJ30239.1]
  HQ865_18730 [QKJ31715.1]
  HQ865_15370 [QKJ31074.1]
GH28
  HQ865_05380 [QKJ29207.1]
  HQ865_12790 [QKJ30597.1]
  HQ865_10945 [QKJ33129.1]
  HQ865_23305 [QKJ32565.1]
  HQ865_10530 [QKJ30179.1]
  HQ865_06765 [QKJ29468.1]
  HQ865_03555 [QKJ28868.1]
  HQ865_10935 [QKJ30257.1]
  HQ865_10965 [QKJ33130.1]
  HQ865_07330 [QKJ29570.1]
  HQ865_20410 [QKJ32025.1]
  HQ865_08290 [QKJ29757.1]
GH29
  HQ865_09835 [QKJ30044.1]
  HQ865_12835 [QKJ30605.1]
  HQ865_20045 [QKJ33218.1]
  HQ865_19210 [QKJ31804.1]
  HQ865_24490 [QKJ32780.1]
  α-L-fucosidase (MmGH29; HQ865_21815) [QKJ32284.1]
  HQ865_18735 [QKJ31716.1]
GH30
  HQ865_19925 [QKJ31937.1]
  HQ865_03340 [QKJ28829.1]
  HQ865_19930 [QKJ33215.1]
GH31
  HQ865_02620 [QKJ28696.1]
  HQ865_21905 [QKJ32301.1]
  HQ865_07735 [QKJ29648.1]
  HQ865_14955 [QKJ30996.1]
  HQ865_09065 [QKJ29898.1]
GH31+CBM32
  HQ865_15380 [QKJ31076.1]
GH33
  HQ865_01700 [QKJ28524.1]
GH35
  HQ865_10550 [QKJ30183.1]
  HQ865_07105 [QKJ33096.1]
  HQ865_00680 [QKJ28334.1]
GH36
  HQ865_23745 [QKJ33258.1]
  HQ865_19475 [QKJ31849.1]
  HQ865_19535 [QKJ31861.1]
  HQ865_15690 [QKJ31136.1]
GH39
  HQ865_10520 [QKJ30177.1]
  HQ865_04385 [QKJ29020.1]
GH42
  HQ865_03025 [QKJ33053.1]
GH43
  HQ865_13365 [QKJ30700.1]
  HQ865_23295 [QKJ32563.1]
  HQ865_11660 [QKJ30385.1]
  HQ865_13355 [QKJ33155.1]
  HQ865_01910 [QKJ28562.1]
  HQ865_09060 [QKJ29897.1]
  HQ865_13550 [QKJ33158.1]
  HQ865_08355 [QKJ29767.1]
  HQ865_08370 [QKJ29769.1]
  HQ865_08300 [QKJ33106.1]
  HQ865_01670 [QKJ33040.1]
  HQ865_11400 [QKJ30337.1]
  HQ865_07095 [QKJ29528.1]
  HQ865_23335 [QKJ32571.1]
GH43+CBM61
  HQ865_03985 [QKJ33068.1]
GH43+CBM91
  HQ865_13375 [QKJ30702.1]
  HQ865_13490 [QKJ33156.1]
GH50
  HQ865_19945 [QKJ31940.1]
GH51
  HQ865_20115 [QKJ31970.1]
  HQ865_08375 [QKJ29770.1]
  HQ865_16150 [QKJ31223.1]
  HQ865_11405 [QKJ30338.1]
  HQ865_11655 [QKJ30384.1]
GH53
  HQ865_13410 [QKJ30709.1]
  HQ865_13415 [QKJ30710.1]
GH65
  HQ865_07725 [QKJ29646.1]
GH67
  HQ865_13545 [QKJ33157.1]
GH73
  HQ865_01180 [QKJ28427.1]
  HQ865_01175 [QKJ28426.1]
  HQ865_00180 [QKJ28240.1]
GH73+CBM50
  HQ865_00175 [QKJ33025.1]
GH78
  HQ865_01690 [QKJ28523.1]
  HQ865_07065 [QKJ29524.1]
  HQ865_01735 [QKJ33043.1]
  HQ865_06065 [QKJ29338.1]
  HQ865_01585 [QKJ28504.1]
GH88
  HQ865_04395 [QKJ29022.1]
  HQ865_09055 [QKJ29896.1]
  HQ865_24495 [QKJ32781.1]
GH89
  HQ865_12975 [QKJ30631.1]
  HQ865_12755 [QKJ30590.1]
GH92
  HQ865_20775 [QKJ32094.1]
  HQ865_12705 [QKJ30580.1]
  HQ865_15055 [QKJ31016.1]
  HQ865_04355 [QKJ29016.1]
  HQ865_12695 [QKJ33145.1]
  HQ865_12795 [QKJ33146.1]
  HQ865_07570 [QKJ29615.1]
GH95
  HQ865_15360 [QKJ33177.1]
  HQ865_21915 [QKJ32303.1]
  HQ865_08295 [QKJ33105.1]
  HQ865_13380 [QKJ30703.1]
GH105
  HQ865_15755 [QKJ31148.1]
  HQ865_08285 [QKJ29756.1]
  HQ865_05375 [QKJ29206.1]
  HQ865_20055 [QKJ31959.1]
  HQ865_07340 [QKJ29572.1]
  HQ865_10535 [QKJ30180.1]
GH106
  HQ865_20450 [QKJ32033.1]
  HQ865_10580 [QKJ30188.1]
  HQ865_09270 [QKJ29937.1]
  HQ865_10525 [QKJ30178.1]
  HQ865_01745 [QKJ28531.1]
GH109
  HQ865_15450 [QKJ31090.1]
GH115
  HQ865_21385 [QKJ32206.1]
  HQ865_13505 [QKJ30726.1]
GH117
  HQ865_10545 [QKJ30182.1]
  HQ865_04475 [QKJ29037.1]
GH125
  HQ865_04365 [QKJ33072.1]
GH127
  HQ865_12750 [QKJ30589.1]
  HQ865_01750 [QKJ28532.1]
  HQ865_10380 [QKJ30149.1]
GH130
  HQ865_17130 [QKJ31414.1]
  HQ865_05350 [QKJ29201.1]
  HQ865_25160 [QKJ33277.1]
GH137
  HQ865_01590 [QKJ33039.1]
GH138
  HQ865_01575 [QKJ28502.1]
GH139
  HQ865_04485 [QKJ29039.1]
  HQ865_13710 [QKJ30763.1]
  HQ865_16940 [QKJ31377.1]
GH140
  HQ865_01665 [QKJ28519.1]
GH141
  HQ865_01715 [QKJ28527.1]
GH142
  HQ865_01570 [QKJ28501.1]
GH143
  HQ865_01675 [QKJ28520.1]
GH144
  HQ865_13230 [QKJ30675.1]
  HQ865_13235 [QKJ30676.1]
GH154
  HQ865_08515 [QKJ29797.1]
  HQ865_04390 [QKJ29021.1]
GH158
  HQ865_06270 [QKJ29377.1]
GH159
  HQ865_08365 [QKJ33108.1]
GH165
  HQ865_23655 [QKJ32631.1]
GH171
  HQ865_05010 [QKJ29140.1]
GH175
  HQ865_20630 [QKJ32067.1]
GHnc
  HQ865_23635 [QKJ32627.1]
  HQ865_21910 [QKJ32302.1]
  HQ865_19450 [QKJ33212.1]
GT1
  HQ865_18540 [QKJ31677.1]
  HQ865_00585 [QKJ28315.1]
GT2
  HQ865_24200 [QKJ32730.1]
  HQ865_06450 [QKJ29411.1]
  HQ865_13855 [QKJ30787.1]
  HQ865_11945 [QKJ30437.1]
  HQ865_09230 [QKJ29930.1]
  HQ865_02525 [QKJ28678.1]
  HQ865_17170 [QKJ31422.1]
  HQ865_11875 [QKJ30424.1]
  HQ865_17860 [QKJ31548.1]
  HQ865_11970 [QKJ30442.1]
  HQ865_09400 [QKJ29961.1]
  HQ865_12970 [QKJ30630.1]
  HQ865_12030 [QKJ30454.1]
  HQ865_06435 [QKJ29408.1]
  HQ865_11960 [QKJ30440.1]
  HQ865_12125 [QKJ30473.1]
  HQ865_06445 [QKJ29410.1]
  HQ865_00505 [QKJ28300.1]
  HQ865_00545 [QKJ28308.1]
  HQ865_17175 [QKJ31423.1]
  HQ865_11650 [QKJ30383.1]
  HQ865_08600 [QKJ29811.1]
  HQ865_07580 [QKJ29617.1]
  HQ865_11980 [QKJ30444.1]
  HQ865_09210 [QKJ29926.1]
  HQ865_11925 [QKJ30434.1]
  HQ865_02000 [QKJ28578.1]
  HQ865_22195 [QKJ33246.1]
  HQ865_11645 [QKJ30382.1]
GT2+GH26
  HQ865_06265 [QKJ29376.1]
GT4
  HQ865_03225 [QKJ28810.1]
  HQ865_17180 [QKJ31424.1]
  HQ865_11935 [QKJ30435.1]
  HQ865_17495 [QKJ31484.1]
  HQ865_09205 [QKJ29925.1]
  HQ865_11895 (AsnB) [QKJ30428.1]
  HQ865_19805 [QKJ31914.1]
  HQ865_24070 [QKJ32705.1]
  HQ865_09140 [QKJ29913.1]
  HQ865_11120 [QKJ30290.1]
  HQ865_17320 [QKJ31452.1]
  HQ865_09225 [QKJ29929.1]
  HQ865_12020 [QKJ30452.1]
  HQ865_03230 [QKJ28811.1]
  HQ865_17340 [QKJ31456.1]
  HQ865_17465 [QKJ31478.1]
  HQ865_12010 [QKJ30450.1]
  HQ865_17865 [QKJ31549.1]
  HQ865_20720 (BshA) [QKJ32083.1]
  HQ865_14245 [QKJ30859.1]
  HQ865_17480 [QKJ31481.1]
  HQ865_09145 [QKJ29914.1]
  HQ865_17150 [QKJ31418.1]
  HQ865_11990 [QKJ30446.1]
  HQ865_06430 [QKJ29407.1]
  HQ865_20145 [QKJ31976.1]
GT5
  HQ865_19250 (fragment) [QKJ31812.1]
  HQ865_21730 [QKJ32267.1]
GT6
  HQ865_11915 [QKJ30432.1]
GT9
  HQ865_12430 [QKJ30528.1]
GT11
  HQ865_11920 [QKJ30433.1]
GT19
  HQ865_23405 (LpxB) [QKJ32584.1]
GT28
  HQ865_02990 (MurG) [QKJ28766.1]
GT30
  HQ865_24100 [QKJ32711.1]
GT31
  HQ865_11950 [QKJ30438.1]
GT51
  HQ865_03995 [QKJ28948.1]
  HQ865_07225 (PbpC) [QKJ29551.1]
  HQ865_23840 [QKJ32664.1]
  HQ865_14835 [QKJ30972.1]
  HQ865_04170 (MtgA) [QKJ28981.1]
GT119
  HQ865_02985 [QKJ28765.1]
  HQ865_01795 (RodA) [QKJ28540.1]
GT121
  HQ865_09200 [QKJ29924.1]
GTnc
  HQ865_00500 [QKJ28299.1]
  HQ865_12005 [QKJ30449.1]
  HQ865_17155 [QKJ31419.1]
  HQ865_17505 [QKJ31486.1]
  HQ865_12000 [QKJ30448.1]
  HQ865_11965 [QKJ30441.1]
  HQ865_12490 [QKJ30540.1]
PL1
  HQ865_13480 [QKJ30722.1]
  HQ865_03280 [QKJ28821.1]
  HQ865_01655 [QKJ28517.1]
  HQ865_13455 [QKJ30717.1]
PL4
  HQ865_13600 [QKJ30742.1]
  HQ865_02100 [QKJ33047.1]
PL6
  HQ865_24500 [QKJ32782.1]
  HQ865_10900 [QKJ30250.1]
  HQ865_07135 (fragment) [QKJ29535.1]
PL8
  HQ865_11825 [QKJ30415.1]
  HQ865_05360 [QKJ29203.1]
PL9
  HQ865_24340 [QKJ32757.1]
PL10
  HQ865_13500 [QKJ30725.1]
  HQ865_09115 (PelA) [QKJ29908.1]
  HQ865_21440 (PelA) [QKJ33236.1]
PL11
  HQ865_08345 [QKJ29766.1]
  HQ865_08350 [QKJ33107.1]
  HQ865_24480 [QKJ32779.1]
PL17
  HQ865_17725 [QKJ31525.1]
PL22
  HQ865_10585 [QKJ30189.1]
PL26
  HQ865_10840 [QKJ30238.1]
PL33
  HQ865_09560 [QKJ29992.1]
PL37
  HQ865_21725 [QKJ32266.1]
PL38
  HQ865_08435 [QKJ29782.1]
  HQ865_21900 [QKJ32300.1]
PL42
  HQ865_07090 [QKJ33095.1]
PLnc
  HQ865_10495 [QKJ30172.1]
CE4
  HQ865_22465 [QKJ32407.1]
CE6
  HQ865_04405 [QKJ29024.1]
  HQ865_13535 [QKJ30732.1]
CE7
  HQ865_23565 [QKJ32614.1]
CE8
  HQ865_23360 [QKJ32575.1]
  HQ865_07335 [QKJ29571.1]
  HQ865_01870 [QKJ28555.1]
  HQ865_13290 [QKJ30686.1]
  HQ865_13725 [QKJ30764.1]
CE9
  HQ865_23070 (NagA) [QKJ32519.1]
CE11
  HQ865_18865 [QKJ31741.1]
CE12
  HQ865_07325 [QKJ29569.1]
  HQ865_10565 [QKJ30186.1]
  HQ865_10555 [QKJ30184.1]
  HQ865_02910 [QKJ28751.1]
  HQ865_10590 [QKJ30190.1]
  HQ865_13715 [QKJ33161.1]
  HQ865_10560 [QKJ30185.1]
CE14
  HQ865_06175 (Bshb1) [QKJ29360.1]
CE15
  HQ865_03550 [QKJ28867.1]
  HQ865_13515 [QKJ30728.1]
CE15+CEnc
  HQ865_13605 [QKJ30743.1]
CE19
  HQ865_01705 [QKJ28525.1]
CE20
  HQ865_10575 [QKJ33127.1]
  HQ865_16935 [QKJ31376.1]
  HQ865_23255 [QKJ32555.1]
  HQ865_01680 [QKJ28521.1]
  HQ865_04380 [QKJ33073.1]
  HQ865_05230 [QKJ29178.1]
CEnc
  HQ865_13775 [QKJ30774.1]
CBM32+PL8
  HQ865_05340 [QKJ29199.1]
CBM48+CBM48+CBM48+CBM48
  HQ865_14155 [QKJ30842.1]
CBM48+GH13
  HQ865_02635 [QKJ28698.1]
  HQ865_11615 (GlgB) [QKJ33136.1]
CBM50+CBM50+CBM50
  HQ865_05840 [QKJ29295.1]
CBM51+GH27
  HQ865_01955 [QKJ28569.1]
CBM102+CBM102+CBM102
  HQ865_13635 [QKJ30749.1]
CBM103
  HQ865_13630 [QKJ30748.1]
CBMnc+CBMnc+CBM96
  HQ865_04420 [QKJ33074.1]
CBMnc+GH78
  HQ865_05385 [QKJ29208.1]